Organism: Sulfurovum indicum. Proteins placed by automatic annotation (unreviewed entries).

Member: pyruvate, water dikinase (EC 2.7.9.2). Genes: ppsA (IMZ28_05335, A0A7M1S637)
  pyruvate + ATP + H2O = phosphoenolpyruvate + AMP + phosphate + 2 H(+) [RHEA:11364]
Member: glucose-6-phosphate isomerase (EC 5.3.1.9). Genes: pgi (IMZ28_02490, A0A7M1S5C6)
  alpha-D-glucose 6-phosphate = beta-D-fructose 6-phosphate [RHEA:11816]
Member: triose-phosphate isomerase (EC 5.3.1.1). Genes: tpiA (IMZ28_01270, A0A7M1S5Z0)
  D-glyceraldehyde 3-phosphate = dihydroxyacetone phosphate [RHEA:18585]
Member: phosphoenolpyruvate carboxykinase (ATP) (EC 4.1.1.49). Genes: pckA (IMZ28_04520, A0A7M1S7P7)
  oxaloacetate + ATP = phosphoenolpyruvate + ADP + CO2 [RHEA:18617]

Pathway: gluconeogenesis (carbohydrate biosynthesis) in Sulfurovum indicum.
